Phosphatidylglycerol biosynthesis in Marinobacterium iners DSM 11526

Class: Phospholipid metabolism. Proteins placed by automatic annotation (unreviewed entries).

Sub-pathway: phosphatidylglycerol from CDP-diacylglycerol
Step 2 of 2: phosphatidylglycerophosphatase (EC 3.1.3.27). Genes: SAMN02745729_10958 (A0A1H4EV81)
  a 1,2-diacyl-sn-glycero-3-phospho-(1'-sn-glycero-3'-phosphate) + H2O = a 1,2-diacyl-sn-glycero-3-phospho-(1'-sn-glycerol) + phosphate [RHEA:33751]
